MapMan bin: Phytohormone action > brassinosteroid > perception and signal transduction > receptor complex
Species: Ananas comosus
Database: MapMan bin assignment (PLAZA 5.0)
Identifier: 11.3.2.1
Parent bin: Phytohormone action > brassinosteroid > perception and signal transduction
Child terms with annotated genes: Phytohormone action > brassinosteroid > perception and signal transduction > receptor complex > receptor protein kinase (BRI/BRL) (4); Phytohormone action > brassinosteroid > perception and signal transduction > receptor complex > co-receptor protein kinase (BAK/SERK) (3); Phytohormone action > brassinosteroid > perception and signal transduction > receptor complex > receptor kinase inhibitor (BKI) (2); Phytohormone action > brassinosteroid > perception and signal transduction > receptor complex > signalling protein kinase (BSK) (6)

Phytohormone action > brassinosteroid > perception and signal transduction > receptor complex > receptor protein kinase (BRI/BRL) (4):
Aco017090, LOC109721997, LOC109721185, Aco005689

Phytohormone action > brassinosteroid > perception and signal transduction > receptor complex > co-receptor protein kinase (BAK/SERK) (3):
Aco001161, Aco004119, Aco009586

Phytohormone action > brassinosteroid > perception and signal transduction > receptor complex > receptor kinase inhibitor (BKI) (2):
Aco001305, LOC109725442

Phytohormone action > brassinosteroid > perception and signal transduction > receptor complex > signalling protein kinase (BSK) (6):
- Aco000489
- Aco009311
- Aco010263
- Aco011823
- Aco014133
- Aco018845
